A KEGG organism pathway
Organism: Gavia stellata (red-throated loon) (Eukaryotes > Animals > Birds > other Neoaves)
Genes are placed on KEGG's reference pathway by orthology. The organism may not use every step.
Only part of this genome's gene assignments is listed here.

[Reactions]
* 1D-myo-Inositol 3-phosphate => myo-Inositol. 1D-myo-Inositol 3-phosphate + H2O <=> myo-Inositol + Orthophosphate (R01187, EC 3.1.3.25). Catalysed by myo-inositol-1(or 4)-monophosphatase: IMPA1 (104251310), IMPA2 (104252604).
* 1-Phosphatidyl-D-myo-inositol => 1,2-Diacyl-sn-glycerol + Inositol 1-phosphate. 1-Phosphatidyl-D-myo-inositol + H2O <=> Inositol 1-phosphate + 1,2-Diacyl-sn-glycerol (R03332, EC 3.1.4.11). Catalysed by phosphatidylinositol phospholipase C, gamma-1: PLCG1 (104254945), 104263331; phosphatidylinositol phospholipase C, delta: PLCD1 (104254031), PLCD3 (104256703); phosphatidylinositol phospholipase C, beta: PLCB4 (104255907), PLCB1 (104258535), PLCB2 (104260409); phosphatidylinositol phospholipase C, gamma-2: PLCG2 (104250779); phosphatidylinositol phospholipase C, epsilon: PLCE1 (104263017).
* Inositol 1-phosphate => myo-Inositol. Inositol 1-phosphate + H2O <=> myo-Inositol + Orthophosphate (R01185, EC 3.1.3.25). Catalysed by myo-inositol-1(or 4)-monophosphatase: IMPA1, IMPA2.
* 1,2-Diacyl-sn-glycerol => Phosphatidate. ATP + 1,2-Diacyl-sn-glycerol <=> ADP + Phosphatidate (R02240, EC 2.7.1.107). Catalysed by diacylglycerol kinase (ATP): DGKE (104250794), DGKB (104250997), DGKQ (104251790), DGKZ (104256783), DGKD (104261738), DGKI (104265116).
* 1-Phosphatidyl-D-myo-inositol => 1-Phosphatidyl-1D-myo-inositol 4-phosphate. ATP + 1-Phosphatidyl-D-myo-inositol <=> ADP + 1-Phosphatidyl-1D-myo-inositol 4-phosphate (R03361, EC 2.7.1.67). Catalysed by phosphatidylinositol 4-kinase A: PI4KA (104258655); phosphatidylinositol 4-kinase type 2: PI4K2B (104250599), PI4K2A (104261471); phosphatidylinositol 4-kinase B: PI4KB (104257380).
* 1-Phosphatidyl-1D-myo-inositol 4-phosphate => 1-Phosphatidyl-D-myo-inositol 4,5-bisphosphate. ATP + 1-Phosphatidyl-1D-myo-inositol 4-phosphate <=> ADP + 1-Phosphatidyl-D-myo-inositol 4,5-bisphosphate (R03469, EC 2.7.1.68). Catalysed by 1-phosphatidylinositol-4-phosphate 5-kinase: PIP5K1C (104253523), PIP5K1B (104254705), PIP5K1A (104257428).
* 1-Phosphatidyl-D-myo-inositol 4,5-bisphosphate => D-myo-Inositol 1,4,5-trisphosphate + 1,2-Diacyl-sn-glycerol. 1-Phosphatidyl-D-myo-inositol 4,5-bisphosphate + H2O <=> D-myo-Inositol 1,4,5-trisphosphate + 1,2-Diacyl-sn-glycerol (R03435, EC 3.1.4.11). Catalysed by phosphatidylinositol phospholipase C, gamma-1: PLCG1, 104263331; phosphatidylinositol phospholipase C, delta: PLCD1, PLCD3; phosphatidylinositol phospholipase C, beta: PLCB4, PLCB1, PLCB2; phosphatidylinositol phospholipase C, gamma-2: PLCG2; phosphatidylinositol phospholipase C, epsilon: PLCE1.
* myo-Inositol 4-phosphate => myo-Inositol. myo-Inositol 4-phosphate + H2O <=> myo-Inositol + Orthophosphate (R01186, EC 3.1.3.25). Catalysed by myo-inositol-1(or 4)-monophosphatase: IMPA1, IMPA2.
* D-myo-Inositol 1,4,5-trisphosphate => 1D-myo-Inositol 1,3,4,5-tetrakisphosphate. ATP + D-myo-Inositol 1,4,5-trisphosphate <=> ADP + 1D-myo-Inositol 1,3,4,5-tetrakisphosphate (R03433, EC 2.7.1.127). Catalysed by 1D-myo-inositol-triphosphate 3-kinase: ITPKA (104259996).
* 1D-myo-Inositol 1,3,4-trisphosphate => 1D-myo-Inositol 1,3,4,6-tetrakisphosphate. ATP + 1D-myo-Inositol 1,3,4-trisphosphate <=> ADP + 1D-myo-Inositol 1,3,4,6-tetrakisphosphate (R03429, EC 2.7.1.159). Catalysed by inositol-1,3,4-trisphosphate 5/6-kinase / inositol-tetrakisphosphate 1-kinase: ITPK1 (104259981).
* 1D-myo-Inositol 1,3,4,6-tetrakisphosphate => 1D-myo-Inositol 1,3,4,5,6-pentakisphosphate. ATP + 1D-myo-Inositol 1,3,4,6-tetrakisphosphate <=> ADP + 1D-myo-Inositol 1,3,4,5,6-pentakisphosphate (R03478, EC 2.7.1.140). Catalysed by inositol-polyphosphate multikinase: IPMK (104264863).
* 1D-myo-Inositol 1,3,4,5,6-pentakisphosphate => Phytic acid. Phytic acid + ADP <=> 1D-myo-Inositol 1,3,4,5,6-pentakisphosphate + ATP (R05202, EC 2.7.1.158). Catalysed by inositol-pentakisphosphate 2-kinase: IPPK (104251198).
* Phytic acid => 1-Diphosinositol pentakisphosphate. ATP + Phytic acid <=> ADP + 1-Diphosinositol pentakisphosphate (R05799, EC 2.7.4.24). Catalysed by inositol-hexakisphosphate/diphosphoinositol-pentakisphosphate 1-kinase: PPIP5K2 (104258530), PPIP5K1 (104259231).
* 1-Diphosinositol pentakisphosphate => 1D-myo-Inositol 1,5-bis(diphosphate) 2,3,4,6-tetrakisphosphate. ATP + 1-Diphosinositol pentakisphosphate <=> ADP + 1D-myo-Inositol 1,5-bis(diphosphate) 2,3,4,6-tetrakisphosphate (R10548, EC 2.7.4.21). Catalysed by inositol-hexakisphosphate 5-kinase: IP6K1 (104251001), IP6K2 (104257341), IP6K3 (104262765).
* Phytic acid => 5-PP-InsP5. ATP + Phytic acid <=> ADP + 5-PP-InsP5 (R09087, EC 2.7.4.21). Catalysed by inositol-hexakisphosphate 5-kinase: IP6K1, IP6K2, IP6K3.
* 5-PP-InsP5 => 1D-myo-Inositol 1,5-bis(diphosphate) 2,3,4,6-tetrakisphosphate. ATP + 5-PP-InsP5 <=> ADP + 1D-myo-Inositol 1,5-bis(diphosphate) 2,3,4,6-tetrakisphosphate (R08964, EC 2.7.4.24). Catalysed by inositol-hexakisphosphate/diphosphoinositol-pentakisphosphate 1-kinase: PPIP5K2, PPIP5K1.
* 1D-myo-Inositol 1,3,4-trisphosphate => D-myo-Inositol 1,3-bisphosphate. 1D-myo-Inositol 1,3,4-trisphosphate + H2O <=> D-myo-Inositol 1,3-bisphosphate + Orthophosphate (R10950, EC 3.1.3.66). Catalysed by inositol polyphosphate-4-phosphatase: INPP4A (104251503), INPP4B (104265027).
* D-myo-Inositol 1,3-bisphosphate => Inositol 1-phosphate. D-myo-Inositol 1,3-bisphosphate + H2O <=> Inositol 1-phosphate + Orthophosphate (R03330, EC 3.1.3.64). Catalysed by myotubularin: MTM1 (104251047).
* 1D-myo-Inositol 1,3,4,5-tetrakisphosphate => 1D-myo-Inositol 1,3,4,5,6-pentakisphosphate. ATP + 1D-myo-Inositol 1,3,4,5-tetrakisphosphate <=> ADP + 1D-myo-Inositol 1,3,4,5,6-pentakisphosphate (R10953, EC 2.7.1.151). Catalysed by inositol-polyphosphate multikinase: IPMK.
* D-myo-Inositol 1,4,5-trisphosphate => 1D-myo-Inositol 1,4,5,6-tetrakisphosphate. ATP + D-myo-Inositol 1,4,5-trisphosphate <=> ADP + 1D-myo-Inositol 1,4,5,6-tetrakisphosphate (R05800, EC 2.7.1.151). Catalysed by inositol-polyphosphate multikinase: IPMK.
* 1D-myo-Inositol 1,4,5,6-tetrakisphosphate => 1D-myo-Inositol 1,3,4,5,6-pentakisphosphate. ATP + 1D-myo-Inositol 1,4,5,6-tetrakisphosphate <=> ADP + 1D-myo-Inositol 1,3,4,5,6-pentakisphosphate (R05801, EC 2.7.1.151). Catalysed by inositol-polyphosphate multikinase: IPMK.
* 1-Phosphatidyl-D-myo-inositol 4,5-bisphosphate => 1-Phosphatidyl-1D-myo-inositol 4-phosphate. 1-Phosphatidyl-D-myo-inositol 4,5-bisphosphate + H2O <=> 1-Phosphatidyl-1D-myo-inositol 4-phosphate + Orthophosphate (R04404, EC 3.1.3.36). Catalysed by inositol polyphosphate 5-phosphatase INPP5B/F: INPP5B (104251389), OCRL (104256195); inositol polyphosphate 5-phosphatase INPP5E: INPP5E (104263559); synaptojanin: SYNJ1 (104261576), SYNJ2 (104263152).
* 1-Phosphatidyl-1D-myo-inositol 4-phosphate => 1-Phosphatidyl-1D-myo-inositol 3,4-bisphosphate. ATP + 1-Phosphatidyl-1D-myo-inositol 4-phosphate <=> ADP + 1-Phosphatidyl-1D-myo-inositol 3,4-bisphosphate (R05795, EC 2.7.1.154). Catalysed by phosphatidylinositol-4-phosphate 3-kinase: PIK3C2G (104255970), PIK3C2A (104261503); phosphoinositide-3-kinase regulatory subunit alpha/beta/delta: PIK3R1 (104257515), PIK3R3 (104259647), PIK3R2 (104262659).
* 1-Phosphatidyl-1D-myo-inositol 3,4-bisphosphate => 1-Phosphatidyl-1D-myo-inositol 3-phosphate. D-myo-Inositol 3,4-bisphosphate + H2O <=> 1D-myo-Inositol 3-phosphate + Orthophosphate (R04372, EC 3.1.3.66). Catalysed by inositol polyphosphate-4-phosphatase: INPP4A, INPP4B.
* 1-Phosphatidyl-1D-myo-inositol 3-phosphate => 1-Phosphatidyl-D-myo-inositol. 1-Phosphatidyl-1D-myo-inositol 3-phosphate + H2O <=> 1-Phosphatidyl-D-myo-inositol + Orthophosphate (R03363, EC 3.1.3.64, 3.1.3.67). Catalysed by myotubularin: MTM1; phosphatidylinositol-3,4,5-trisphosphate 3-phosphatase and dual-specificity protein phosphatase PTEN: PTEN (104263114).
* 1-Phosphatidyl-D-myo-inositol => 1-Phosphatidyl-1D-myo-inositol 3-phosphate. ATP + 1-Phosphatidyl-D-myo-inositol <=> ADP + 1-Phosphatidyl-1D-myo-inositol 3-phosphate (R03362, EC 2.7.1.137, 2.7.1.154). Catalysed by phosphatidylinositol 3-kinase: PIK3C3 (104250711); phosphatidylinositol-4-phosphate 3-kinase: PIK3C2G, PIK3C2A; phosphoinositide-3-kinase regulatory subunit alpha/beta/delta: PIK3R1, PIK3R3, PIK3R2.
* 1-Phosphatidyl-1D-myo-inositol 3-phosphate => 1-Phosphatidyl-1D-myo-inositol 3,5-bisphosphate. ATP + 1-Phosphatidyl-1D-myo-inositol 3-phosphate <=> ADP + 1-Phosphatidyl-1D-myo-inositol 3,5-bisphosphate (R05802, EC 2.7.1.150). Catalysed by 1-phosphatidylinositol-3-phosphate 5-kinase: PIKFYVE (104251037).
* 1-Phosphatidyl-1D-myo-inositol 3,5-bisphosphate => 1-Phosphatidyl-1D-myo-inositol 5-phosphate. 1-Phosphatidyl-1D-myo-inositol 3,5-bisphosphate + H2O <=> 1-Phosphatidyl-1D-myo-inositol 5-phosphate + Orthophosphate (R10928, EC 3.1.3.95). Catalysed by myotubularin: MTM1; myotubularin-related protein 1/2: MTMR1 (104254221), MTMR2 (104255493); myotubularin-related protein 3/4: MTMR3 (104257789), MTMR4 (104262357); myotubularin-related protein 6/7/8: MTMR7 (104250279), MTMR8 (104251194), MTMR6 (104255032); myotubularin-related protein 14: MTMR14 (104261621).
* 1-Phosphatidyl-1D-myo-inositol 5-phosphate => 1-Phosphatidyl-D-myo-inositol 4,5-bisphosphate. ATP + 1-Phosphatidyl-1D-myo-inositol 5-phosphate <=> ADP + 1-Phosphatidyl-D-myo-inositol 4,5-bisphosphate (R05803, EC 2.7.1.149). Catalysed by 1-phosphatidylinositol-5-phosphate 4-kinase: PIP4K2B (104250471), PIP4K2A (104255050).
* 1-Phosphatidyl-D-myo-inositol 4,5-bisphosphate => Phosphatidylinositol-3,4,5-trisphosphate. ATP + 1-Phosphatidyl-D-myo-inositol 4,5-bisphosphate <=> ADP + Phosphatidylinositol-3,4,5-trisphosphate (R04545, EC 2.7.1.153). Catalysed by phosphatidylinositol-4,5-bisphosphate 3-kinase catalytic subunit alpha/beta/delta: PIK3CD (104258937), PIK3CB (104260572), PIK3CA (104261063); phosphoinositide-3-kinase regulatory subunit alpha/beta/delta: PIK3R1, PIK3R3, PIK3R2.
* Phosphatidylinositol-3,4,5-trisphosphate => 1-Phosphatidyl-D-myo-inositol 4,5-bisphosphate. Phosphatidylinositol-3,4,5-trisphosphate + H2O <=> 1-Phosphatidyl-D-myo-inositol 4,5-bisphosphate + Orthophosphate (R04513, EC 3.1.3.67). Catalysed by phosphatidylinositol-3,4,5-trisphosphate 3-phosphatase and dual-specificity protein phosphatase PTEN: PTEN.
* 1-Phosphatidyl-D-myo-inositol 4,5-bisphosphate => 1-Phosphatidyl-1D-myo-inositol 5-phosphate. 1-Phosphatidyl-D-myo-inositol 4,5-bisphosphate + H2O <=> 1-Phosphatidyl-1D-myo-inositol 5-phosphate + Orthophosphate (R08981, EC 3.1.3.78). Catalysed by phosphatidylinositol-4,5-bisphosphate 4-phosphatase: PIP4P2 (104256627).
* Phosphatidylinositol-3,4,5-trisphosphate => 1-Phosphatidyl-1D-myo-inositol 3,4-bisphosphate. Phosphatidylinositol-3,4,5-trisphosphate + H2O <=> 1-Phosphatidyl-1D-myo-inositol 3,4-bisphosphate + Orthophosphate (R09827, EC 3.1.3.36, 3.1.3.86). Catalysed by inositol polyphosphate 5-phosphatase INPP5B/F: INPP5B, OCRL; phosphatidylinositol-3,4,5-trisphosphate 5-phosphatase 1: INPP5D (104259868); inositol polyphosphate 5-phosphatase INPP5E: INPP5E; synaptojanin: SYNJ1, SYNJ2.
* 1-Phosphatidyl-1D-myo-inositol 3,4-bisphosphate => 1-Phosphatidyl-1D-myo-inositol 4-phosphate. 1-Phosphatidyl-1D-myo-inositol 3,4-bisphosphate + H2O <=> 1-Phosphatidyl-1D-myo-inositol 4-phosphate + Orthophosphate (R06875, EC 3.1.3.64). Catalysed by myotubularin: MTM1.
* 1-Phosphatidyl-1D-myo-inositol 4-phosphate => 1,2-Diacyl-sn-glycerol + 1D-myo-Inositol 1,4-bisphosphate. 1-Phosphatidyl-1D-myo-inositol 4-phosphate + H2O <=> 1D-myo-Inositol 1,4-bisphosphate + 1,2-Diacyl-sn-glycerol (R10952, EC 3.1.4.11). Catalysed by phosphatidylinositol phospholipase C, gamma-1: PLCG1, 104263331; phosphatidylinositol phospholipase C, delta: PLCD1, PLCD3; phosphatidylinositol phospholipase C, beta: PLCB4, PLCB1, PLCB2; phosphatidylinositol phospholipase C, gamma-2: PLCG2; phosphatidylinositol phospholipase C, epsilon: PLCE1.
* 1-Phosphatidyl-1D-myo-inositol 4-phosphate => 1-Phosphatidyl-D-myo-inositol. 1-Phosphatidyl-1D-myo-inositol 4-phosphate + H2O <=> 1-Phosphatidyl-D-myo-inositol + Orthophosphate (R11680, EC 3.1.3.-). Catalysed by phosphatidylinositol 4-phosphatase: SACM1L (104250813); phosphatidylinositol 4-phosphatase: INPP5F (104250650).
* 1-Phosphatidyl-D-myo-inositol => 1-Phosphatidyl-1D-myo-inositol 5-phosphate. ATP + 1-Phosphatidyl-D-myo-inositol <=> ADP + 1-Phosphatidyl-1D-myo-inositol 5-phosphate (R10951, EC 2.7.1.150). Catalysed by 1-phosphatidylinositol-3-phosphate 5-kinase: PIKFYVE.

[Other genes on the map]
* CALML4 (104250866): calmodulin-like protein 4 [K02183]
* CALM2 (104252770): calmodulin [K02183]
* CALM1 (104264423): LOW QUALITY PROTEIN: calmodulin-A-like [K02183]
* PRKCA (104258457): protein kinase C alpha type [K02677; EC 2.7.11.13]
* ITPR1 (104253546): inositol 1,4,5-trisphosphate receptor type 1 [K04958]
* ITPR2 (104257964): inositol 1,4,5-trisphosphate receptor type 2 [K04959]
* ITPR3 (104263844): inositol 1,4,5-trisphosphate receptor type 3 [K04960]
* BPNT2 (104252094): Golgi-resident PAP phosphatase [K15759; EC 3.1.3.7]

Name of this pathway: Phosphatidylinositol signaling system - Gavia stellata (red-throated loon)
KEGG pathway gste04070
Class: Environmental Information Processing > Signal transduction
